Pathway: Novobiocin biosynthesis - Sellimonas caecigallum
KEGG pathway scag00401
Organism: Sellimonas caecigallum (Prokaryotes > Bacteria > Clostridia > Sellimonas)
The steps and any description are KEGG's general ones. This genome's genes are matched to them by orthology.
Only part of this genome's gene assignments is listed here.
Class: Metabolism > Biosynthesis of other secondary metabolites

## Reactions
  L-Tyrosine <=> 3-(4-Hydroxyphenyl)pyruvate. L-Tyrosine + 2-Oxoglutarate <=> 3-(4-Hydroxyphenyl)pyruvate + L-Glutamate (R00734, EC 2.6.1.9). Catalysed by histidinol-phosphate aminotransferase: hisC (ACI3DM_01830).
